Pyridoxine 5'-phosphate biosynthesis in Campylobacter portucalensis

Class: Cofactor biosynthesis. Proteins placed by automatic annotation (unreviewed entries).

Sub-pathway: pyridoxine 5'-phosphate from D-erythrose 4-phosphate
Step 3 of 5: phosphoserine transaminase (EC 2.6.1.52). Genes: serC (F1B92_00385, A0A6L5WFM7)
  O-phospho-L-serine + 2-oxoglutarate = 3-phosphooxypyruvate + L-glutamate [RHEA:14329]
  4-(phosphooxy)-L-threonine + 2-oxoglutarate = (R)-3-hydroxy-2-oxo-4-phosphooxybutanoate + L-glutamate [RHEA:16573]
